Siroheme biosynthesis in Cereibacter azotoformans

Class: Porphyrin-containing compound metabolism. Proteins placed by automatic annotation (unreviewed entries).

Other members. Genes: C8J28_10294 (A0A2T5KD57), C8J28_101246 (A0A2T5KER8)
